Gluconeogenesis in Kroppenstedtia eburnea

Class: Carbohydrate biosynthesis. Proteins placed by automatic annotation (unreviewed entries).

Member: glucose-6-phosphate isomerase (EC 5.3.1.9). Genes: pgi (SAMN05421790_101667, A0A1N7J3D8)
  alpha-D-glucose 6-phosphate = beta-D-fructose 6-phosphate [RHEA:11816]
Member: triose-phosphate isomerase (EC 5.3.1.1). Genes: tpiA (SAMN05421790_102355, A0A1N7JYR2)
  D-glyceraldehyde 3-phosphate = dihydroxyacetone phosphate [RHEA:18585]
Member: phosphoenolpyruvate carboxykinase (ATP) (EC 4.1.1.49). Genes: pckA (SAMN05421790_10975, A0A1N7NL67)
  oxaloacetate + ATP = phosphoenolpyruvate + ADP + CO2 [RHEA:18617]
Member: L-serine ammonia-lyase (EC 4.3.1.17). Genes: SAMN05421790_101619 (A0A1N7J1Q5)
  L-serine = pyruvate + NH4(+) [RHEA:19169]
